UDP-D-xylose biosynthesis

Organism: Arachis hypogaea
Source: Plant Reactome R-AHY-1119563

Inferred computationally, by protein orthology, from the curated rice pathway; names of forms and residue numbers follow that pathway's proteins.

Part of: Carbohydrate metabolism

Steps:

Step 1. UDP-glucuronate decarboxylase
Equation: UDP-GlcA -> UDP-Xyl + CO2
Location: cytosol
Enzyme or catalyst: Homologues of NAD dependent epimerase/dehydratase family domain containing protein (LOC_OS03G16980.1), UDP-glucuronate decarboxylase activity (EC 4.1.1.35)
Where:
  UDP-GlcA = UDP-alpha-D-glucuronate(3-)
  UDP-Xyl = UDP-alpha-D-xylose(2-)
  Homologues of NAD dependent epimerase/dehydratase family domain containing protein (LOC_OS03G16980.1) = any of arahy.Tifrunner.gnm2.ann2.Ah13g051800, arahy.Tifrunner.gnm2.ann2.Ah03g032000, LOC112769258, LOC112706713

Genes (4): LOC112706713, LOC112769258, arahy.Tifrunner.gnm2.ann2.Ah03g032000, arahy.Tifrunner.gnm2.ann2.Ah13g051800